# Phytohormone action > abscisic acid > transport > abscisic acid transporter (AIT)

Organism: Amborella trichopoda
Source: MapMan bin assignment (PLAZA 5.0)

Genes assigned to this bin (1):
- ATR1120G120

Identifier: 11.1.4.1
Parent bin: Phytohormone action > abscisic acid > transport
